NADH dehydrogenase in Thermoflexus hugenholtzii

Genome GCF_018771565.1 (Chloroflexota); 13 of 15 orthologous groups present.

- NuoB, NADH:ubiquinone oxidoreductase 20 kD subunit (chain B) or related Fe-S oxidoreductase (COG0377; EC 7.1.1.2): KNN16_RS00320 (WP_234977034.1, 153 aa), KNN16_RS04200 (WP_299287970.1, 217 aa)
- NuoD, NADH:ubiquinone oxidoreductase 49 kD subunit (chain D) (COG0649; EC 7.1.1.2): KNN16_RS00330 (WP_299282306.1, 413 aa), KNN16_RS04205 (WP_303899150.1, 592 aa)
- NuoK, NADH:ubiquinone oxidoreductase subunit 11 or 4L (chain K) (COG0713; EC 7.1.1.2): KNN16_RS00385 (WP_299282333.1, 100 aa), KNN16_RS04020 (WP_299282807.1, 102 aa)
- NuoA, NADH:ubiquinone oxidoreductase subunit 3 (chain A) (COG0838; EC 7.1.1.2): KNN16_RS00315 (WP_273091449.1, 123 aa), KNN16_RS04005 (WP_299282816.1, 118 aa)
- NuoJ, NADH:ubiquinone oxidoreductase subunit 6 (chain J) (COG0839; EC 7.1.1.2): KNN16_RS00380 (WP_273088002.1, 169 aa), KNN16_RS04015 (WP_299282810.1, 166 aa)
- NuoC, NADH:ubiquinone oxidoreductase 27 kD subunit (chain C) (COG0852; EC 7.1.1.2): KNN16_RS00325 (WP_088571323.1, 172 aa), KNN16_RS04205 (WP_303899150.1, 592 aa)
- NuoH, NADH:ubiquinone oxidoreductase subunit 1 (chain H) (COG1005; EC 7.1.1.2): KNN16_RS00370 (WP_299282326.1, 332 aa), KNN16_RS04010 (WP_303899078.1, 403 aa)
- NuoN, NADH:ubiquinone oxidoreductase subunit 2 (chain N) (COG1007; EC 7.1.1.2): KNN16_RS00400 (WP_299282341.1, 470 aa), KNN16_RS04045 (WP_303899092.1, 484 aa)
- NuoM, NADH:ubiquinone oxidoreductase subunit 4 (chain M) (COG1008; EC 7.1.1.2): KNN16_RS00395 (WP_303898014.1, 507 aa), KNN16_RS04030 (WP_303899084.1, 514 aa), KNN16_RS04040 (WP_303899089.1, 519 aa)
- NuoL, Membrane H+-translocase/NADH:ubiquinone oxidoreductase subunit 5 (chain L)/Multisubunit Na+/H+ antiporter, MnhA subunit (COG1009; EC 7.1.1.2): KNN16_RS00390 (WP_303898013.1, 641 aa), KNN16_RS04025 (WP_303899081.1, 714 aa)
- NuoI, Formate hydrogenlyase subunit 6/NADH:ubiquinone oxidoreductase 23 kD subunit (chain I) (COG1143; EC 7.1.1.2): KNN16_RS00375 (WP_088571314.1, 174 aa), KNN16_RS01695 (WP_303898326.1, 84 aa), KNN16_RS04210 (WP_303899153.1, 204 aa), KNN16_RS09600 (WP_088571775.1, 90 aa)
- NuoF, NADH:ubiquinone oxidoreductase, NADH-binding 51 kD subunit (chain F) (COG1894; EC 7.1.1.2): KNN16_RS00350 (WP_303898007.1, 428 aa)
- NuoE, NADH:ubiquinone oxidoreductase 24 kD subunit (chain E) (COG1905; EC 7.1.1.2): KNN16_RS00345 (WP_303898006.1, 158 aa)
Not found in this genome: NuoG (COG1034), NDUFA12 (COG3761)
